Organism: Arabidopsis thaliana

Receptors in cell-cell communication lists:
AGP10 (Classical arabinogalactan protein 10): listed by PlantPhoneDB; from STRING
AT1G03103: listed by PlantPhoneDB; from STRING
AT2G48130: listed by PlantPhoneDB; from STRING
AT3G22600: listed by PlantPhoneDB; from STRING
AT3G22620: listed by PlantPhoneDB; from STRING
AT4G14815: listed by PlantPhoneDB; from STRING
FLA7 (Fasciclin-like arabinogalactan protein 7): listed by PlantPhoneDB; from STRING

Ligand: PELPK1
Protein name: Protein PELPK1